EMBL GEMs Actinokineospora enzanensis DSM 44649: Pyruvate metabolism
Organism: Actinokineospora enzanensis DSM 44649
10 reactions and 12 genes.
The model file names no subsystems; reactions are grouped by the subsystem or pathway that their identifiers have in BiGG, VMH, KEGG or MetaCyc, so a group may be only a fragment of its pathway.

reaction | equation | compartment | EC | gene rule | PMID
Acetate kinase | Acetate + ATP <-> Acetyl phosphate + ADP | cytosol | 2.7.2.15 | WP_018684940.1 or WP_018685139.1 | -
Acetyl-CoA synthetase | Acetate + ATP + Coenzyme A -> Acetyl-CoA + AMP + Diphosphate | cytosol | 6.2.1.1 | WP_018681761.1 or WP_018683893.1 | -
D-Lactaldehyde NAD+ oxidoreductase (glutathione-formylating) | Reduced glutathione + D-Lactaldehyde + Nicotinamide adenine dinucleotide <-> H+ + (R)-S-Lactoylglutathione + Nicotinamide adenine dinucleotide - reduced | cytosol | - | - | -
D-lactate dehydrogenase | D-Lactate + Nicotinamide adenine dinucleotide <-> H+ + Nicotinamide adenine dinucleotide - reduced + Pyruvate | cytosol | 1.1.1.28 | WP_026316376.1 | -
Pyruvate flavodoxin oxidoreductase | Coenzyme A + H+ + Pyruvate + Flavodoxin (oxidized) - obsolete -> Acetyl-CoA + CO2 + Flavodoxin (reduced) - obsolete | cytosol | 1.2.7.-, 1.2.7.1 | WP_018680977.1 and WP_026316940.1 | -
Pyruvate decarboxylase | H+ + Pyruvate -> Acetaldehyde + CO2 | cytosol | 4.1.1.1 | WP_018685854.1 | -
Alcohol dehydrogenase  reverse rxn  acetaldehyde   ethanol | Acetaldehyde + H+ + Nicotinamide adenine dinucleotide - reduced -> Ethanol + Nicotinamide adenine dinucleotide | cytosol | 1.1.1.71 | WP_018681034.1 or WP_018681845.1 | -
Alcohol dehydrogenase (ethanol) | Ethanol + Nicotinamide adenine dinucleotide <-> Acetaldehyde + H+ + Nicotinamide adenine dinucleotide - reduced | cytosol | 1.1.1.71 | WP_018681034.1 or WP_018681845.1 or WP_018685854.1 | -
L LACD | L-Lactate + 2 Ferricytochrome c -> Pyruvate + 2 Ferrocytochrome c C42H53FeN8O6S2 | cytosol | - | WP_018687196.1 | -
Oxaloacetate decarboxylase | H+ + Oxaloacetate -> CO2 + Pyruvate | cytosol | 4.1.1.3 | WP_018684212.1 | -

Genes: WP_018684940.1, WP_018685139.1, WP_018681761.1, WP_018683893.1, WP_018681034.1, WP_018681845.1, WP_018685854.1, WP_026316376.1, WP_018687196.1, WP_018684212.1, WP_018680977.1, WP_026316940.1